One subsystem of AGORA2 Parapedobacter koreensis Jip14, a genome-scale metabolic model of Parapedobacter koreensis Jip14, version 2.01: 10 reactions and 10 genes.
Reactions are grouped by the subsystem they have in other AGORA2 strains.

1. Acetyl Coenzyme A C-Acetyltransferase, EC 2.3.1.9
   2 Acetyl-CoA <-> Acetoacetyl-CoA + CoA  (cytoplasm)
   Genes: Parapedobacter_koreensis_Jip14__.RAST.CDS.4492 or Parapedobacter_koreensis_Jip14__.RAST.CDS.1505 or Parapedobacter_koreensis_Jip14__.RAST.CDS.4492 or Parapedobacter_koreensis_Jip14__.RAST.CDS.1505

2. anthranilate synthase, EC 4.1.3.27
   chorismate + L-glutamine -> anthranilate + L-glutamate + H+ + Pyruvate  (cytoplasm)
   Genes: Parapedobacter_koreensis_Jip14__.RAST.CDS.2298 and Parapedobacter_koreensis_Jip14__.RAST.CDS.2299

3. anthranilate phosphoribosyltransferase, EC 2.4.2.18
   anthranilate + 5-Phospho-alpha-D-ribose 1-diphosphate -> Diphosphate + N-(5-Phospho-D-ribosyl)anthranilate  (cytoplasm)
   Genes: Parapedobacter_koreensis_Jip14__.RAST.CDS.4237

4. phosphoribosylanthranilate isomerase, EC 5.3.1.24
   N-(5-Phospho-D-ribosyl)anthranilate <-> 1-(2-Carboxyphenylamino)-1-deoxy-D-ribulose 5-phosphate  (cytoplasm)
   Genes: Parapedobacter_koreensis_Jip14__.RAST.CDS.4238

5. indole-3-glycerol-phosphate synthase, EC 4.1.1.48
   1-(2-Carboxyphenylamino)-1-deoxy-D-ribulose 5-phosphate + H+ -> C-(3-Indolyl)-glycerol 3-phosphate + CO2 + H2O  (cytoplasm)
   Genes: Parapedobacter_koreensis_Jip14__.RAST.CDS.2297

6. tryptophan synthase (indoleglycerol phosphate), EC 4.2.1.20
   C-(3-Indolyl)-glycerol 3-phosphate + L-serine -> Glyceraldehyde 3-phosphate + H2O + L-tryptophan  (cytoplasm)
   Genes: Parapedobacter_koreensis_Jip14__.RAST.CDS.4240 and Parapedobacter_koreensis_Jip14__.RAST.CDS.4239

7. (1S,2R)-1-C-(indol-3-yl)glycerol 3-phosphate, EC 4.2.1.20
   C-(3-Indolyl)-glycerol 3-phosphate <-> Glyceraldehyde 3-phosphate + Indole  (cytoplasm)
   Genes: Parapedobacter_koreensis_Jip14__.RAST.CDS.4239 and Parapedobacter_koreensis_Jip14__.RAST.CDS.4240

8. tryptophan synthase (indole), EC 4.2.1.122, 4.2.1.20
   Indole + L-serine -> H2O + L-tryptophan  (cytoplasm)
   Genes: Parapedobacter_koreensis_Jip14__.RAST.CDS.4239 and Parapedobacter_koreensis_Jip14__.RAST.CDS.4240

9. Tryptophanase (L-tryptophan) irreversible
   H2O + L-tryptophan -> Indole + Ammonium + Pyruvate  (cytoplasm)
   Genes: Parapedobacter_koreensis_Jip14__.RAST.CDS.2748

10. anthranilate synthase 2, EC 4.1.3.27
   chorismate + Ammonium -> anthranilate + H2O + H+ + Pyruvate  (cytoplasm)
   Genes: Parapedobacter_koreensis_Jip14__.RAST.CDS.2299 and Parapedobacter_koreensis_Jip14__.RAST.CDS.2298

Genes: Parapedobacter_koreensis_Jip14__.RAST.CDS.4492, Parapedobacter_koreensis_Jip14__.RAST.CDS.1505, Parapedobacter_koreensis_Jip14__.RAST.CDS.4237, Parapedobacter_koreensis_Jip14__.RAST.CDS.2298, Parapedobacter_koreensis_Jip14__.RAST.CDS.2299, Parapedobacter_koreensis_Jip14__.RAST.CDS.2297, Parapedobacter_koreensis_Jip14__.RAST.CDS.4238, Parapedobacter_koreensis_Jip14__.RAST.CDS.2748, Parapedobacter_koreensis_Jip14__.RAST.CDS.4240, Parapedobacter_koreensis_Jip14__.RAST.CDS.4239

Subsystem: Tryptophan metabolism